A KEGG organism pathway
Organism: Delphinapterus leucas (beluga whale) (Eukaryotes > Animals > Mammals > Artiodactyla)
The steps and any description are KEGG's general ones. This genome's genes are matched to them by orthology.

[Interactions and regulation (reference wiring, genes placed by orthology)]
- GNAS/111186746 [GNAS] activates ADCY1 group (ADCY1, ADCY2, ADCY3, ADCY4, ADCY5, ADCY6, ADCY7, ADCY8, ADCY9).
- WNT2 group (WNT2, WNT2B, WNT3A, WNT3, WNT4, WNT5A, WNT5B, WNT6, WNT7A, WNT7B, WNT8B, WNT8A, WNT9A, WNT9B, WNT10A, WNT10B, WNT11, WNT16, WNT1) activates FZD2 group (FZD2, FZD3, FZD4, FZD5, FZD8, FZD6, FZD7, FZD1, FZD9, FZD10) by phosphorylation.
- FZD2 group activates GNAO1/GNAQ by phosphorylation.
- GNAO1/GNAQ activates DVL3/DVL2/DVL1 by phosphorylation.
- DVL3/DVL2/DVL1 inhibits GSK3B.
- GSK3B inhibits CTNNB1 by phosphorylation.
- CTNNB1 activates TCF7 group (TCF7, TCF7L1, TCF7L2, LEF1).
- TCF7 group induces expression of MITF.
- PRKACA/PRKACB activates the complex of CREBBP/EP300 + CREB1 group (CREB1, CREB3L3, CREB3L4, CREB3L2, CREB3L1, CREB3) by phosphorylation.
- The complex of CREBBP/EP300 + CREB1 group induces expression of MITF.
- KITLG activates KIT.
- KIT activates HRAS/KRAS/NRAS.
- HRAS/KRAS/NRAS activates RAF1.
- RAF1 activates MAP2K1/MAP2K2 by phosphorylation.
- MAP2K1/MAP2K2 activates MAPK1/MAPK3 by phosphorylation.
- MAPK1/MAPK3 activates MITF by phosphorylation.
- MITF induces expression of TYR, TYRP1 and DCT.
- EDN1 activates EDNRB.
- EDNRB activates GNAO1 group (GNAO1, GNAI1, GNAI2, GNAI3).
- GNAO1 group activates PLCB4 group (PLCB4, PLCB1, PLCB2, PLCB3).
- PLCB4 group is linked to CALM2 group (CALM2, CALM1, CALML4, CALM3, CALML6, 111170127 [CALM]) via Calcium cation.
- PLCB4 group is linked to PRKCA/PRKCB/PRKCG via Diacylglycerol.
- CALM2 group activates CAMK2A group (CAMK2A, CAMK2G, CAMK2B, CAMK2D).
- PRKCA/PRKCB/PRKCG acts indirectly on PRKACA/PRKACB.
- PRKCB activates TYR by phosphorylation.

[Genes]
- MAPK1 (111163022): mitogen-activated protein kinase 1 isoform X1 [K04371; EC 2.7.11.24]
- WNT4 (111163319): protein Wnt-4 isoform X1 [K00408]
- KITLG (111163585): kit ligand isoform X1 [K05461]
- ADCY4 (111164225): adenylate cyclase type 4 isoform X1 [K08044; EC 4.6.1.1]
- ADCY8 (111164400): adenylate cyclase type 8 isoform X1 [K08048; EC 4.6.1.1]
- GNAI1 (111164599): guanine nucleotide-binding protein G(i) subunit alpha-1 [K04630]
- ADCY7 (111164991): adenylate cyclase type 7 isoform X1 [K08047; EC 4.6.1.1]
- GNAO1 (111165310): guanine nucleotide-binding protein G(o) subunit alpha isoform X1 [K04534]
- TCF7L1 (111165393): transcription factor 7-like 1 isoform X1 [K04490]
- PLCB4 (111165617): 1-phosphatidylinositol 4,5-bisphosphate phosphodiesterase beta-4 isoform X1 [K05858; EC 3.1.4.11]
- PLCB1 (111165653): 1-phosphatidylinositol 4,5-bisphosphate phosphodiesterase beta-1 isoform X1 [K05858; EC 3.1.4.11]
- MAP2K2 (111165994): dual specificity mitogen-activated protein kinase kinase 2 isoform X1 [K04369; EC 2.7.12.2]
- CREB3L3 (111166195): cyclic AMP-responsive element-binding protein 3-like protein 3 [K09048]
- PRKACA (111166674): cAMP-dependent protein kinase catalytic subunit alpha [K04345; EC 2.7.11.11]
- CREB3L4 (111167181): cyclic AMP-responsive element-binding protein 3-like protein 4 isoform X1 [K09048]
- GSK3B (111168040): glycogen synthase kinase-3 beta isoform X1 [K03083; EC 2.7.11.26]
- WNT7A (111168811): protein Wnt-7a [K00572]
- RAF1 (111168973): RAF proto-oncogene serine/threonine-protein kinase isoform X1 [K04366; EC 2.7.11.1]
- WNT9A (111169279): protein Wnt-9a [K01064]
- WNT3A (111169289): protein Wnt-3a [K00312]
- CTNNB1 (111169438): catenin beta-1 [K02105]
- KIT (111169672): mast/stem cell growth factor receptor Kit isoform X1 [K05091; EC 2.7.10.1]
- 111170127: calmodulin-like [K02183]
- FZD2 (111170218): frizzled-2 [K02235]
- HRAS (111170340): GTPase HRas isoform X1 [K02833]
- LEF1 (111171490): lymphoid enhancer-binding factor 1 isoform X1 [K04492]
- ADCY5 (111171650): adenylate cyclase type 5 [K08045; EC 4.6.1.1]
- FZD7 (111171737): frizzled-7 [K02432]
- CREB1 (111171769): cyclic AMP-responsive element-binding protein 1 isoform X1 [K05870]
- FZD5 (111171775): frizzled-5 [K02375]
- WNT6 (111172090): protein Wnt-6 [K00445]
- WNT10A (111172091): protein Wnt-10a [K01357]
- TCF7L2 (111172300): transcription factor 7-like 2 isoform X1 [K04491]
- WNT8B (111172662): protein Wnt-8b [K00714]
- DVL3 (111173388): segment polarity protein dishevelled homolog DVL-3 isoform X1 [K02353]
- ADCY6 (111174035): adenylate cyclase type 6 isoform X1 [K08046; EC 4.6.1.1]
- WNT10B (111174054): protein Wnt-10b [K01357]
- WNT1 (111174055): proto-oncogene Wnt-1 [K03209]
- MITF (111174194): microphthalmia-associated transcription factor isoform X1 [K09455]
- WNT5A (111174269): protein Wnt-5a isoform X1 [K00444]
- GNAI2 (111174368): guanine nucleotide-binding protein G(i) subunit alpha-2 [K04630]
- GNAQ (111174571): guanine nucleotide-binding protein G(q) subunit alpha [K04634]
- TYRP1 (111174675): 5,6-dihydroxyindole-2-carboxylic acid oxidase [K00506; EC 1.14.18.-]
- POMC (111174766): pro-opiomelanocortin [K05228]
- CALM2 (111174794): calmodulin-2 [K02183]
- ADCY3 (111175000): adenylate cyclase type 3 isoform X1 [K08043; EC 4.6.1.1]
- CALM1 (111176162): calmodulin-1 [K02183]
- DCT (111176330): L-dopachrome tautomerase [K01827; EC 5.3.3.12]
- EDNRB (111176474): endothelin receptor type B [K04198]
- WNT5B (111176602): protein Wnt-5b [K00444]
- KRAS (111176851): GTPase KRas [K07827]
- MAP2K1 (111177745): dual specificity mitogen-activated protein kinase kinase 1 [K04368; EC 2.7.12.2]
- CALML4 (111177758): calmodulin-like protein 4 isoform X1 [K02183]
- FZD8 (111177938): frizzled-8 [K02375]
- CREB3L2 (111177962): cyclic AMP-responsive element-binding protein 3-like protein 2 [K09048]
- PRKACB (111178380): cAMP-dependent protein kinase catalytic subunit beta isoform X1 [K04345; EC 2.7.11.11]
- ADCY2 (111178556): adenylate cyclase type 2 isoform X1 [K08042; EC 4.6.1.1]
- WNT16 (111179093): protein Wnt-16 [K01558]
- WNT2 (111179238): protein Wnt-2 [K00182]
- NRAS (111179996): GTPase NRas [K07828]
- WNT2B (111180026): protein Wnt-2b isoform X1 [K00182]
- GNAI3 (111180070): guanine nucleotide-binding protein G(i) subunit alpha [K04630]
- FZD6 (111180361): frizzled-6 [K02376]
- CALM3 (111180711): calmodulin-3 [K02183]
- FZD1 (111180740): frizzled-1 [K02432]
- PRKCG (111180981): protein kinase C gamma type isoform X1 [K19663; EC 2.7.11.13]
- EDN1 (111181269): endothelin-1 [K16366]
- PLCB2 (111181753): 1-phosphatidylinositol 4,5-bisphosphate phosphodiesterase beta-2 isoform X1 [K05858; EC 3.1.4.11]
- MAPK3 (111182181): mitogen-activated protein kinase 3 [K04371; EC 2.7.11.24]
- PRKCB (111182232): protein kinase C beta type isoform X1 [K19662; EC 2.7.11.13]
- FZD9 (111182319): frizzled-9 [K02842]
- TCF7 (111182442): transcription factor 7 isoform X1 [K02620]
- WNT8A (111182565): protein Wnt-8a [K00714]
- WNT3 (111182576): proto-oncogene Wnt-3 [K00312]
- PRKCA (111182917): protein kinase C alpha type isoform X1 [K02677; EC 2.7.11.13]
- WNT9B (111182925): protein Wnt-9b [K01064]
- CAMK2A (111183091): calcium/calmodulin-dependent protein kinase type II subunit alpha isoform X1 [K04515; EC 2.7.11.17]
- CAMK2G (111183530): calcium/calmodulin-dependent protein kinase type II subunit gamma isoform X1 [K04515; EC 2.7.11.17]
- PLCB3 (111183812): 1-phosphatidylinositol 4,5-bisphosphate phosphodiesterase beta-3 [K05858; EC 3.1.4.11]
- CREB3L1 (111183987): cyclic AMP-responsive element-binding protein 3-like protein 1 [K09048]
- ASIP (111184266): agouti-signaling protein isoform X1 [K08725]
- CAMK2B (111184516): calcium/calmodulin-dependent protein kinase type II subunit beta isoform X1 [K04515; EC 2.7.11.17]
- ADCY1 (111184534): adenylate cyclase type 1 [K08041; EC 4.6.1.1]
- WNT11 (111184814): protein Wnt-11 [K01384]
- TYR (111184818): tyrosinase [K00505; EC 1.14.18.1]
- FZD4 (111184951): frizzled-4 [K02354]
- CREBBP (111185248): CREB-binding protein isoform X1 [K04498; EC 2.3.1.48]
- ADCY9 (111185250): adenylate cyclase type 9 [K08049; EC 4.6.1.1]
- FZD3 (111185390): frizzled-3 [K02329]
- DVL2 (111185664): segment polarity protein dishevelled homolog DVL-2 isoform X4 [K02353]
- CAMK2D (111186068): calcium/calmodulin-dependent protein kinase type II subunit delta isoform X1 [K04515; EC 2.7.11.17]
- WNT7B (111186418): protein Wnt-7b isoform X1 [K00572]
- EP300 (111186470): histone acetyltransferase p300 [K04498; EC 2.3.1.48]
- GNAS (111186741): guanine nucleotide-binding protein G(s) subunit alpha isoforms XLas isoform X1 [K04632]
- 111186746: neuroendocrine secretory protein 55 [K04632]
- FZD10 (111186950): frizzled-10 [K02842]
- DVL1 (111187117): segment polarity protein dishevelled homolog DVL-1 isoform X1 [K02353]
- CALML6 (111187200): calmodulin-like protein 6 [K02183]
- CREB3 (111188007): cyclic AMP-responsive element-binding protein 3 [K09048]

[Compounds on the reference map, across all species]
Calcium cation; L-Tyrosine; Diacylglycerol; 3',5'-Cyclic AMP; D-myo-Inositol 1,4,5-trisphosphate; Melanin

The pathway described above: Melanogenesis - Delphinapterus leucas (beluga whale)
KEGG pathway dle04916
Class: Organismal Systems > Endocrine system

Cutaneous melanin pigment plays a critical role in camouflage, mimicry, social communication, and protection against harmful effects of solar radiation. Melanogenesis is under complex regulatory control by multiple agents. The most important positive regulator of melanogenesis is the MC1 receptor with its ligands melanocortic peptides. MC1R activates the cyclic AMP (cAMP) response-element binding protein (CREB). Increased expression of MITF and its activation by phosphorylation (P) stimulate the transcription of tyrosinase (TYR), tyrosinase-related protein 1 (TYRP1), and dopachrome tautomerase (DCT), which produce melanin. Melanin synthesis takes place within specialized intracellular organelles named melanosomes. Melanin-containing melanosomes then move from the perinuclear region to the dendrite tips and are transferred to keratinocytes by a still not well-characterized mechanism.

[Related pathways]
- Tyrosine metabolism; MAPK signaling pathway; Wnt signaling pathway; Melanoma
